Organism: Digitaria exilis
Source: MapMan bin assignment (PLAZA 5.0)

Genes assigned to this bin (2):
- Dexi9A01G0000520
- Dexi9B01G0000470

MapMan bin: RNA processing > organelle machinery > post-transcriptional gene expression regulation > plastidial rRNA processing factor (SOT1)
Identifier: 16.11.5.8
Parent bin: RNA processing > organelle machinery > post-transcriptional gene expression regulation
